# Amino sugar and nucleotide sugar metabolism - Syntrophobacter fumaroxidans
KEGG pathway sfu00520
Organism: Syntrophobacter fumaroxidans (Prokaryotes > Bacteria > Thermodesulfobacteriota > Syntrophobacter)
Genes are placed on KEGG's reference pathway by orthology. The organism may not use every step.
Class: Metabolism > Glycan biosynthesis and metabolism

[UDP-MurNAc biosynthesis, Fru-6P => UDP-MurNAc (module M00995, complete in this genome)]
1. D-Fructose 6-phosphate => D-Glucosamine 6-phosphate. L-Glutamine + D-Fructose 6-phosphate <=> L-Glutamate + D-Glucosamine 6-phosphate (R00768, EC 2.6.1.16). Catalysed by glutamine---fructose-6-phosphate transaminase (isomerizing): Sfum_2580.
2. D-Glucosamine 6-phosphate <=> alpha-D-Glucosamine 1-phosphate. alpha-D-Glucosamine 1-phosphate <=> D-Glucosamine 6-phosphate (R02060, EC 5.4.2.10). Catalysed by phosphoglucosamine mutase: Sfum_2913.
3. alpha-D-Glucosamine 1-phosphate => N-Acetyl-alpha-D-glucosamine 1-phosphate. Acetyl-CoA + alpha-D-Glucosamine 1-phosphate <=> CoA + N-Acetyl-alpha-D-glucosamine 1-phosphate (R05332, EC 2.3.1.157). Catalysed by bifunctional UDP-N-acetylglucosamine pyrophosphorylase / glucosamine-1-phosphate N-acetyltransferase: Sfum_2914, Sfum_3280.
4. N-Acetyl-alpha-D-glucosamine 1-phosphate => UDP-N-acetyl-alpha-D-glucosamine. UTP + N-Acetyl-alpha-D-glucosamine 1-phosphate <=> Diphosphate + UDP-N-acetyl-alpha-D-glucosamine (R00416, EC 2.7.7.23). Catalysed by bifunctional UDP-N-acetylglucosamine pyrophosphorylase / glucosamine-1-phosphate N-acetyltransferase: Sfum_2914, Sfum_3280.
5. UDP-N-acetyl-alpha-D-glucosamine => UDP-N-acetyl-3-(1-carboxyvinyl)-D-glucosamine. Phosphoenolpyruvate + UDP-N-acetyl-alpha-D-glucosamine <=> UDP-N-acetyl-3-(1-carboxyvinyl)-D-glucosamine + Orthophosphate (R00660, EC 2.5.1.7). Catalysed by UDP-N-acetylglucosamine 1-carboxyvinyltransferase: Sfum_1715.
6. UDP-N-acetyl-3-(1-carboxyvinyl)-D-glucosamine => UDP-N-acetylmuramate. UDP-N-acetylmuramate + NAD+ <=> UDP-N-acetyl-3-(1-carboxyvinyl)-D-glucosamine + NADH + H+ (R03191, EC 1.3.1.98). Catalysed by UDP-N-acetylmuramate dehydrogenase: Sfum_3471. Alternatively: UDP-N-acetylmuramate + NADP+ <=> UDP-N-acetyl-3-(1-carboxyvinyl)-D-glucosamine + NADPH + H+ (R03192, EC 1.3.1.98). Catalysed by UDP-N-acetylmuramate dehydrogenase: Sfum_3471.

[UDP-Xyl/L-Ara biosynthesis, UDP-Glc => UDP-Xyl => UDP-L-Ala (module M00997, complete in this genome)]
1. UDP-glucose => UDP-glucuronate. UDP-glucose + H2O + 2 NAD+ <=> UDP-glucuronate + 2 NADH + 2 H+ (R00286, EC 1.1.1.22). Catalysed by UDPglucose 6-dehydrogenase: Sfum_3370.
2. UDP-glucuronate => UDP-D-xylose. UDP-glucuronate <=> UDP-D-xylose + CO2 (R01384, EC 4.1.1.35). Catalysed by UDP-glucuronate decarboxylase: Sfum_3556.
3. UDP-D-xylose <=> UDP-L-arabinose. UDP-L-arabinose <=> UDP-D-xylose (R01473, EC 5.1.3.5). Catalysed by UDP-arabinose 4-epimerase: Sfum_1718.

[UDP-Glc biosynthesis, Glc => UDP-Glc (module M00549, partly present)]
1. alpha-D-Glucose => alpha-D-Glucose 6-phosphate. ATP + alpha-D-Glucose <=> ADP + alpha-D-Glucose 6-phosphate (R01786, EC 2.7.1.2). Catalysed by glucokinase: Sfum_1913, Sfum_1953.
2. alpha-D-Glucose 6-phosphate <=> D-Glucose 1-phosphate. D-Glucose 1-phosphate <=> alpha-D-Glucose 6-phosphate (R00959, EC 5.4.2.2). Catalysed by phosphoglucomutase: Sfum_0744; phosphomannomutase / phosphoglucomutase: Sfum_0481.
3. D-Glucose 1-phosphate <=> UDP-glucose. Reaction R00289. No gene is listed for this step.

[GDP-Man biosynthesis, Man => GDP-Man (module M01015, partly present)]
1. D-Mannose => D-Mannose 6-phosphate. Reaction R01326. No gene is listed for this step.
2. D-Mannose 6-phosphate <=> D-Mannose 1-phosphate (R01818, EC 5.4.2.8). Catalysed by phosphomannomutase / phosphoglucomutase: Sfum_0481.
3. D-Mannose 1-phosphate <=> GDP-mannose. GTP + D-Mannose 1-phosphate <=> Diphosphate + GDP-mannose (R00885, EC 2.7.7.13). Catalysed by mannose-1-phosphate guanylyltransferase: Sfum_0531; mannose-1-phosphate guanylyltransferase: Sfum_3324.

[Further reactions]
N-Acetylmuramate => N-Acetylmuramic acid alpha-1-phosphate. N-Acetylmuramate + ATP <=> N-Acetylmuramic acid alpha-1-phosphate + ADP (R11024, EC 2.7.1.221). Catalysed by N-acetylmuramate 1-kinase: Sfum_0532.
alpha-D-Galactose 1-phosphate <=> UDP-alpha-D-galactose. UDP-glucose + alpha-D-Galactose 1-phosphate <=> D-Glucose 1-phosphate + UDP-alpha-D-galactose (R00955, EC 2.7.7.12). Catalysed by UDPglucose--hexose-1-phosphate uridylyltransferase: Sfum_1834, Sfum_4029.
UDP-glucuronate <=> UDP-D-galacturonate (R01385, EC 5.1.3.6). Catalysed by UDP-glucuronate 4-epimerase: Sfum_0179.
UDP-glucose <=> UDP-alpha-D-galactose (R00291, EC 5.1.3.2). Catalysed by UDP-glucose 4-epimerase: Sfum_0803, Sfum_2190.
D-Glucosamine 6-phosphate => D-Fructose 6-phosphate. D-Glucosamine 6-phosphate + H2O <=> D-Fructose 6-phosphate + Ammonia (R00765, EC 3.5.99.6). Catalysed by glucosamine-6-phosphate deaminase: Sfum_2912.
UDP-N-acetyl-alpha-D-glucosamine <=> UDP-N-acetyl-D-galactosamine (R00418, EC 5.1.3.7). Catalysed by UDP-N-acetylglucosamine/UDP-N-acetyl-alpha-D-glucosaminouronate 4-epimerase: Sfum_3358.
UDP-N-acetyl-alpha-D-glucosamine <=> UDP-N-acetyl-D-mannosamine (R00420, EC 5.1.3.14). Catalysed by UDP-N-acetylglucosamine 2-epimerase (non-hydrolysing): Sfum_3330.
N-Acetyl-D-glucosamine => N-Acetyl-alpha-D-glucosamine 1-phosphate. N-Acetyl-D-glucosamine + ATP <=> N-Acetyl-alpha-D-glucosamine 1-phosphate + ADP (R08968, EC 2.7.1.162, 2.7.1.-). Catalysed by N-acetylmuramate 1-kinase: Sfum_0532.
Chitobiose => N-Acetyl-D-glucosamine. Chitobiose + H2O <=> 2 N-Acetyl-D-glucosamine (R00022, EC 3.2.1.52). Catalysed by beta-N-acetylhexosaminidase: Sfum_2523.
alpha-D-Glucose 6-phosphate <=> beta-D-Fructose 6-phosphate (R02740, EC 5.3.1.9). Catalysed by glucose-6-phosphate isomerase: Sfum_1952, Sfum_3591.
alpha-D-Glucose 6-phosphate <=> D-Fructose 6-phosphate (R13199, EC 5.3.1.9). Catalysed by glucose-6-phosphate isomerase: Sfum_1952, Sfum_3591.
D-Glucose 1-phosphate <=> ADP-glucose. ATP + D-Glucose 1-phosphate <=> Diphosphate + ADP-glucose (R00948, EC 2.7.7.27). Catalysed by glucose-1-phosphate adenylyltransferase: Sfum_3485.
D-Glucose 1-phosphate => dTDP-glucose. dTTP + D-Glucose 1-phosphate <=> Diphosphate + dTDP-glucose (R02328, EC 2.7.7.24). Catalysed by glucose-1-phosphate thymidylyltransferase: Sfum_2263, Sfum_3965.
UDP-glucose => UDP-6-sulfoquinovose. UDP-glucose + Sulfite <=> UDP-6-sulfoquinovose + H2O (R05775, EC 3.13.1.1). Catalysed by UDP-sulfoquinovose synthase: Sfum_2192.
D-Mannose => D-Mannose 6-phosphate. Protein N(pi)-phospho-L-histidine + D-Mannose <=> Protein histidine + D-Mannose 6-phosphate (R02630, EC 2.7.1.191). Catalysed by mannose PTS system EIIA component: Sfum_2065.
D-Fructose => D-Fructose 6-phosphate. ATP + D-Fructose <=> ADP + D-Fructose 6-phosphate (R00760, EC 2.7.1.4). Catalysed by fructokinase: Sfum_0489.

[Modules complete in this genome]
UDP-GlcNAc biosynthesis, prokaryotes, Fru-6P => UDP-GlcNAc (M00909)
UDP-MurNAc biosynthesis, Fru-6P => UDP-MurNAc (M00995)
UDP-Xyl/L-Ara biosynthesis, UDP-Glc => UDP-Xyl => UDP-L-Ala (M00997)
UDP-GlcA/GalA biosynthesis, UDP-Glc => UDP-GlcA => UDP-GalA (M00999)
